MapMan bin: Cytoskeleton organisation > plastid movement > actin stability factor (PMI1)
Species: Beta vulgaris subsp. vulgaris
Database: MapMan bin assignment (MapMan store resource 534)
Identifier: 20.5.4
Parent bin: Cytoskeleton organisation > plastid movement

Genes assigned to this bin (1):
- bv1_014140_yujk
